A KEGG organism pathway
Organism: Durio zibethinus (durian) (Eukaryotes > Plants > Eudicots > Mallow family)
The steps and any description are KEGG's general ones. This genome's genes are matched to them by orthology.

## Reactions
- trans,trans-Farnesyl diphosphate => Presqualene diphosphate. 2 trans,trans-Farnesyl diphosphate <=> Diphosphate + Presqualene diphosphate (R00702, EC 2.5.1.21). Catalysed by farnesyl-diphosphate farnesyltransferase: 111281998, 111297181, 111308825.
- Presqualene diphosphate => Squalene. Presqualene diphosphate + NADPH + H+ <=> Diphosphate + Squalene + NADP+ (R02872, EC 2.5.1.21). Catalysed by farnesyl-diphosphate farnesyltransferase: 111281998, 111297181, 111308825.
- Squalene => (S)-2,3-Epoxysqualene. Squalene + Oxygen + [Reduced NADPH---hemoprotein reductase] <=> (S)-2,3-Epoxysqualene + [Oxidized NADPH---hemoprotein reductase] + H2O (R02874, EC 1.14.14.17). Catalysed by squalene monooxygenase: 111279674, 111281465, 111282914, 111292612, 111298163, 111298772, 111300707, 111308631, 111312522, 111314901.
- (S)-2,3-Epoxysqualene <=> Lupeol (R06466, EC 5.4.99.41). Catalysed by lupeol synthase: 111284967, 111318516.
- (S)-2,3-Epoxysqualene <=> beta-Amyrin (R06469, EC 5.4.99.39). Catalysed by beta-amyrin synthase: 111280380, 111280462.
- trans,trans-Farnesyl diphosphate => delta-Cadinene. trans,trans-Farnesyl diphosphate <=> delta-Cadinene + Diphosphate (R02311, EC 4.2.3.13). Catalysed by (+)-delta-cadinene synthase: 111276466, 111302285.
- trans,trans-Farnesyl diphosphate => (-)-Germacrene D. trans,trans-Farnesyl diphosphate <=> (-)-Germacrene D + Diphosphate (R07648, EC 4.2.3.75). Catalysed by (-)-germacrene D synthase: 111276463, 111276468, 111276470, 111276473, 111276474, 111288018, 111288045, 111288053, 111288160, 111297740, 111302305.
- trans,trans-Farnesyl diphosphate => Nerolidol. trans,trans-Farnesyl diphosphate + H2O <=> Nerolidol + Diphosphate (R08374, EC 4.2.3.48). Catalysed by (3S,6E)-nerolidol synthase: 111281010, 111318783.
- trans,trans-Farnesyl diphosphate => alpha-Farnesene. trans,trans-Farnesyl diphosphate <=> alpha-Farnesene + Diphosphate (R08696, EC 4.2.3.46). Catalysed by alpha-farnesene synthase: 111275141, 111278493, 111278668, 111318785.
- (2E,6E)-Farnesol => 2-trans,6-trans-Farnesal. (2E,6E)-Farnesol + NAD+ <=> 2-trans,6-trans-Farnesal + NADH + H+ (R10412, EC 1.1.1.354). Catalysed by NAD+-dependent farnesol dehydrogenase: FLDH (111315425).

This pathway is Sesquiterpenoid and triterpenoid biosynthesis - Durio zibethinus (durian).
KEGG pathway dzi00909
Class: Metabolism > Metabolism of terpenoids and polyketides
